Valine, leucine and isoleucine biosynthesis - Allocoleopsis franciscana
KEGG pathway mic00290
Organism: Allocoleopsis franciscana (Prokaryotes > Bacteria > Cyanobacteriota > Allocoleopsis)
Genes are placed on KEGG's reference pathway by orthology. The organism may not use every step.
Class: Metabolism > Amino acid metabolism

[Valine/isoleucine biosynthesis, pyruvate => valine / 2-oxobutanoate => isoleucine (module M00019, complete in this genome)]
(1) Pyruvate => (S)-2-Acetolactate. (S)-2-Acetolactate + CO2 <=> 2 Pyruvate (R00226, EC 2.2.1.6). Catalysed by acetolactate synthase I/II/III large subunit: Mic7113_3631, Mic7113_6095; acetolactate synthase I/III small subunit: Mic7113_0641.
(2) (S)-2-Acetolactate <=> 3-Hydroxy-3-methyl-2-oxobutanoic acid (R05071, EC 1.1.1.86). Catalysed by ketol-acid reductoisomerase: Mic7113_3745.
(3) 3-Hydroxy-3-methyl-2-oxobutanoic acid <=> (R)-2,3-Dihydroxy-3-methylbutanoate. (R)-2,3-Dihydroxy-3-methylbutanoate + NADP+ <=> 3-Hydroxy-3-methyl-2-oxobutanoic acid + NADPH + H+ (R04440, EC 1.1.1.86). Catalysed by ketol-acid reductoisomerase: Mic7113_3745.
Alternative to steps 2-3: (S)-2-Acetolactate => (R)-2,3-Dihydroxy-3-methylbutanoate. (R)-2,3-Dihydroxy-3-methylbutanoate + NADP+ <=> (S)-2-Acetolactate + NADPH + H+ (R04439, EC 1.1.1.86). Catalysed by ketol-acid reductoisomerase: Mic7113_3745.
(4) (R)-2,3-Dihydroxy-3-methylbutanoate => 3-Methyl-2-oxobutanoic acid. (R)-2,3-Dihydroxy-3-methylbutanoate <=> 3-Methyl-2-oxobutanoic acid + H2O (R04441, EC 4.2.1.9). Catalysed by dihydroxy-acid dehydratase: Mic7113_2259, Mic7113_3436.
(5) 3-Methyl-2-oxobutanoic acid => L-Valine. L-Valine + 2-Oxoglutarate <=> 3-Methyl-2-oxobutanoic acid + L-Glutamate (R01214, EC 2.6.1.42). Catalysed by branched-chain amino acid aminotransferase: Mic7113_0702, Mic7113_3518.
(6) New starting compound: 2-Oxobutanoate => (S)-2-Aceto-2-hydroxybutanoate. Pyruvate + 2-Oxobutanoate <=> (S)-2-Aceto-2-hydroxybutanoate + CO2 (R08648, EC 2.2.1.6). Catalysed by acetolactate synthase I/II/III large subunit: Mic7113_3631, Mic7113_6095; acetolactate synthase I/III small subunit: Mic7113_0641.
(7) (S)-2-Aceto-2-hydroxybutanoate <=> (R)-3-Hydroxy-3-methyl-2-oxopentanoate (R05069, EC 1.1.1.86). Catalysed by ketol-acid reductoisomerase: Mic7113_3745.
(8) (R)-3-Hydroxy-3-methyl-2-oxopentanoate <=> (R)-2,3-Dihydroxy-3-methylpentanoate. (R)-2,3-Dihydroxy-3-methylpentanoate + NADP+ <=> (R)-3-Hydroxy-3-methyl-2-oxopentanoate + NADPH + H+ (R05068, EC 1.1.1.86). Catalysed by ketol-acid reductoisomerase: Mic7113_3745.
(9) (R)-2,3-Dihydroxy-3-methylpentanoate => (S)-3-Methyl-2-oxopentanoic acid. (R)-2,3-Dihydroxy-3-methylpentanoate <=> (S)-3-Methyl-2-oxopentanoic acid + H2O (R05070, EC 4.2.1.9). Catalysed by dihydroxy-acid dehydratase: Mic7113_2259, Mic7113_3436.
(10) (S)-3-Methyl-2-oxopentanoic acid => L-Isoleucine. L-Isoleucine + 2-Oxoglutarate <=> (S)-3-Methyl-2-oxopentanoic acid + L-Glutamate (R02199, EC 2.6.1.42). Catalysed by branched-chain amino acid aminotransferase: Mic7113_0702, Mic7113_3518.

[Leucine biosynthesis, 2-oxoisovalerate => 2-oxoisocaproate (module M00432, complete in this genome)]
(1) 3-Methyl-2-oxobutanoic acid + Acetyl-CoA => alpha-Isopropylmalate. alpha-Isopropylmalate + CoA <=> Acetyl-CoA + 3-Methyl-2-oxobutanoic acid + H2O (R01213, EC 2.3.3.13). Catalysed by 2-isopropylmalate synthase: Mic7113_1491, Mic7113_6058, Mic7113_5107.
(2) alpha-Isopropylmalate <=> (2R,3S)-3-Isopropylmalate. alpha-Isopropylmalate <=> 2-Isopropylmaleate + H2O (R03968, EC 4.2.1.33). Catalysed by 3-isopropylmalate/(R)-2-methylmalate dehydratase large subunit: Mic7113_3778; 3-isopropylmalate/(R)-2-methylmalate dehydratase small subunit: Mic7113_3782. Then: (2R,3S)-3-Isopropylmalate <=> 2-Isopropylmaleate + H2O (R04001, EC 4.2.1.33). Catalysed by 3-isopropylmalate/(R)-2-methylmalate dehydratase large subunit: Mic7113_3778; 3-isopropylmalate/(R)-2-methylmalate dehydratase small subunit: Mic7113_3782.
(3) (2R,3S)-3-Isopropylmalate => 4-Methyl-2-oxopentanoate. (2R,3S)-3-Isopropylmalate + NAD+ <=> (2S)-2-Isopropyl-3-oxosuccinate + NADH + H+ (R04426, EC 1.1.1.85). Catalysed by 3-isopropylmalate dehydrogenase: Mic7113_3720. Then: 4-Methyl-2-oxopentanoate + CO2 <=> (2S)-2-Isopropyl-3-oxosuccinate (R01652). Non-enzymatic.

[Isoleucine biosynthesis, pyruvate => 2-oxobutanoate (module M00535, partly present)]
(1) Pyruvate => (R)-2-Methylmalate. Reaction R07399. No gene is listed for this step.
(2) (R)-2-Methylmalate => 2-Methylmaleate. (R)-2-Methylmalate <=> 2-Methylmaleate + H2O (R03896, EC 4.2.1.35). Catalysed by 3-isopropylmalate/(R)-2-methylmalate dehydratase large subunit: Mic7113_3778; 3-isopropylmalate/(R)-2-methylmalate dehydratase small subunit: Mic7113_3782.
(3) 2-Methylmaleate => D-erythro-3-Methylmalate. 2-Methylmaleate + H2O <=> D-erythro-3-Methylmalate (R03898, EC 4.2.1.35). Catalysed by 3-isopropylmalate/(R)-2-methylmalate dehydratase large subunit: Mic7113_3778; 3-isopropylmalate/(R)-2-methylmalate dehydratase small subunit: Mic7113_3782.
(4) D-erythro-3-Methylmalate => 2-Oxobutanoate. 2-Oxobutanoate + CO2 + NADH + H+ <=> D-erythro-3-Methylmalate + NAD+ (R00994, EC 1.1.1.85). Catalysed by 3-isopropylmalate dehydrogenase: Mic7113_3720.

[Further reactions]
L-Threonine => 2-Oxobutanoate. L-Threonine <=> 2-Oxobutanoate + Ammonia (R00996, EC 4.3.1.19). Catalysed by threonine dehydratase: Mic7113_4934.
3-Methyl-2-oxobutanoic acid <=> L-Valine. L-Valine + Pyruvate <=> 3-Methyl-2-oxobutanoic acid + L-Alanine (R01215, EC 2.6.1.66). Catalysed by valine--pyruvate aminotransferase: Mic7113_6295.
L-Leucine <=> 4-Methyl-2-oxopentanoate. L-Leucine + 2-Oxoglutarate <=> 4-Methyl-2-oxopentanoate + L-Glutamate (R01090, EC 2.6.1.42). Catalysed by branched-chain amino acid aminotransferase: Mic7113_0702, Mic7113_3518.

[Modules complete in this genome]
Valine/isoleucine biosynthesis, pyruvate => valine / 2-oxobutanoate => isoleucine (M00019)
Isoleucine biosynthesis, threonine => 2-oxobutanoate => isoleucine (M00570)
Leucine biosynthesis, 2-oxoisovalerate => 2-oxoisocaproate (M00432)
